2-carboxy-1,4-naphthoquinol biosynthesis

Organism: Panicum virgatum
Source: SwitchgrassCyc enzyme list, placed on PMN pathways by enzyme name (computationally predicted pathway/genome database)

Steps:
1. chorismate => isochorismate (EC 5.4.4.2; ISOCHORSYN-RXN)
   enzyme: isochorismate synthase, encoded by Pavir.2KG294000, Pavir.2NG172003
2. H+ + isochorismate + 2-oxoglutarate => (1R,2S,5S,6S)-2-succinyl-5-enolpyruvyl-6-hydroxycyclohex-3-ene-1-carboxylate + CO2 (EC 2.2.1.9; 2.5.1.64-RXN)
   enzyme: 2-succinyl-5-enolpyruvyl-6-hydroxy-3-cyclohexene-1-carboxylate synthase, encoded by Pavir.1NG321238, Pavir.1KG352210, Pavir.5KG656200
3. (1R,2S,5S,6S)-2-succinyl-5-enolpyruvyl-6-hydroxycyclohex-3-ene-1-carboxylate => (1R,6R)-6-hydroxy-2-succinylcyclohexa-2,4-diene-1-carboxylate + pyruvate (EC 4.2.99.20; RXN-9310)
   enzyme: (1R,6R)-2-succinyl-6-hydroxy-2,4-cyclohexadiene-1-carboxylate synthase, encoded by Pavir.1NG321238, Pavir.5NG170981, Pavir.1KG352210, Pavir.5KG656200, Pavir.5KG678500
4. (1R,6R)-6-hydroxy-2-succinylcyclohexa-2,4-diene-1-carboxylate => 2-succinylbenzoate + H2O (EC 4.2.1.113; O-SUCCINYLBENZOATE-COA-SYN-RXN)
   enzyme: o-succinylbenzoate synthase, encoded by Pavir.1NG321238, Pavir.1KG352210, Pavir.5KG656200
5. 2-succinylbenzoate + coenzyme A + ATP => 4-(2'-carboxyphenyl)-4-oxobutyryl-CoA + AMP + diphosphate (EC 6.2.1.26; O-SUCCINYLBENZOATE-COA-LIG-RXN)
   no enzyme is linked to this step in the database
6. H+ + 4-(2'-carboxyphenyl)-4-oxobutyryl-CoA => 1,4-dihydroxy-2-naphthoyl-CoA + H2O (EC 4.1.3.36; NAPHTHOATE-SYN-RXN)
   enzyme: 1,4-dihydroxy-2-naphthoyl-CoA synthase, encoded by Pavir.5NG419140, Pavir.5KG422700
7. 1,4-dihydroxy-2-naphthoyl-CoA + H2O => H+ + 1,4-dihydroxy-2-naphthoate + coenzyme A (EC 3.1.2.28; RXN-9311)
   enzyme: 1,4-dihydroxy-2-naphthoyl-CoA hydrolase, encoded by Pavir.9NG152973, Pavir.1NG321238, Pavir.3NG193307, Pavir.3NG192958, Pavir.9KG044200, Pavir.3NG260700, Pavir.9KG043900, Pavir.3KG137900, Pavir.3KG572800, Pavir.3KG137700, Pavir.1KG352210, Pavir.5KG656200, Pavir.9NG153000

Genes (19): Pavir.2KG294000, Pavir.2NG172003, Pavir.1NG321238, Pavir.1KG352210, Pavir.5KG656200, Pavir.5NG170981, Pavir.5KG678500, Pavir.5NG419140, Pavir.5KG422700, Pavir.9NG152973, Pavir.3NG193307, Pavir.3NG192958, Pavir.9KG044200, Pavir.3NG260700, Pavir.9KG043900, Pavir.3KG137900, Pavir.3KG572800, Pavir.3KG137700, Pavir.9NG153000

Identifier: PWY-5837
Pathway class: 1,4-Dihydroxy-2-Naphthoate Biosynthesis
Part of: superpathway of phylloquinol biosynthesis
Linked pathways: 1,4-dihydroxy-2-naphthoate -> demethylmenaquinol-8 biosynthesis I
Evidence in the reference record: experimental

Summary (from the reference record of this pathway):
2-carboxy-1,4-naphthoquinol is a branch point metabolite leading to the biosynthesis of menaquinone (vitamin K2, in bacteria), phylloquinone (vitamin K1 in plants), and many plant pigments, including some two-ring naphthoquinones (such as lawsone and juglone) and the three-ring anthraquinones (such as alizarin and munjistin). These pigments are mostly found in Rubiaceae, where at least some of them are phytoalexins involved in plant defense. Many of these pigments were used as dyes since the early human history. The benzenoid ring (or A ring) of 1,4-dihydroxy-2-naphthoate is derived from chorismate, derived via the shikimate pathway. The quinone ring (or B ring) is formed by addition of 2-oxoglutarate.
